Pathway: Oxidative phosphorylation - Desulfomicrobium sp. ZS1
KEGG pathway desu00190
Organism: Desulfomicrobium sp. ZS1 (Prokaryotes > Bacteria > Thermodesulfobacteriota > Desulfomicrobium)
The steps and any description are KEGG's general ones. This genome's genes are matched to them by orthology.
Class: Metabolism > Energy metabolism

## Reactions
- Succinate + Quinone => Fumarate + Hydroquinone. Quinone + Succinate <=> Hydroquinone + Fumarate (R02164, EC 1.3.5.1). Catalysed by succinate dehydrogenase flavoprotein subunit: NLA06_15290; succinate dehydrogenase iron-sulfur subunit: NLA06_15285; succinate dehydrogenase subunit C: NLA06_15295.
- Ubiquinone + NADH + H+ => Ubiquinol + NAD+. Ubiquinone + NADH + H+ + 4 H+ <=> Ubiquinol + NAD+ + 4 H+ (R11945, EC 7.1.1.2). Catalysed by NADH-quinone oxidoreductase subunit F: nuoF (NLA06_12115).

## Other genes on the map
- NLA06_12580: cytochrome ubiquinol oxidase subunit I [K00425; EC 7.1.1.7]
- cydB (NLA06_12585): cytochrome d ubiquinol oxidase subunit II [K00426; EC 7.1.1.7]
- NLA06_07435: c-type cytochrome [K08738]
- atpA (NLA06_16710): F0F1 ATP synthase subunit alpha [K02111; EC 7.1.2.2, 7.2.2.1]
- atpD (NLA06_05060): F0F1 ATP synthase subunit beta [K02112; EC 7.1.2.2, 7.2.2.1]
- atpD (NLA06_16720): F0F1 ATP synthase subunit beta [K02112; EC 7.1.2.2, 7.2.2.1]
- NLA06_05020: F0F1 ATP synthase subunit gamma [K02115]
- NLA06_16715: F0F1 ATP synthase subunit gamma [K02115]
- atpH (NLA06_16705): ATP synthase F1 subunit delta [K02113]
- NLA06_05055: F0F1 ATP synthase subunit epsilon [K02114]
- NLA06_16725: F0F1 ATP synthase subunit epsilon [K02114]
- NLA06_05040: F0F1 ATP synthase subunit A [K02108]
- atpB (NLA06_13930): F0F1 ATP synthase subunit A [K02108]
- NLA06_05030: F0F1 ATP synthase subunit delta [K02109]
- NLA06_16695: ATP synthase F0 subunit B [K02109]
- NLA06_16700: ATP synthase F0 subunit B [K02109]
- NLA06_05035: F0F1 ATP synthase subunit C [K02110]
- atpE (NLA06_13925): ATP synthase F0 subunit C [K02110]
- NLA06_12230: manganese-dependent inorganic pyrophosphatase [K15986; EC 3.6.1.1]

## Modules complete in this genome
- F-type ATPase, prokaryotes and chloroplasts (M00157)
